Organism: Marchantia polymorpha
Source: MapMan bin assignment (MapMan store resource 538)

Genes assigned to this bin (3):
- mapoly0002s0024
- mapoly0002s0207
- mapoly0012s0048

MapMan bin: Cell division > mitochondrion/peroxisome binary fission > peroxisome fission > peroxisomal fission factor (PEX11)
Identifier: 13.6.6.1
Parent bin: Cell division > mitochondrion/peroxisome binary fission > peroxisome fission
